L-tryptophan degradation via kynurenine pathway in Wenzhouxiangella limi

Class: Amino-acid degradation. Proteins placed by automatic annotation (unreviewed entries).

Sub-pathway: L-kynurenine from L-tryptophan
Step 1 of 2: tryptophan 2,3-dioxygenase (EC 1.13.11.11). Genes: kynA (G3I74_02005, A0A845V3D2)
  L-tryptophan + O2 = N-formyl-L-kynurenine [RHEA:24536]
